L-histidine biosynthesis in Algibacter lectus

Class: Amino-acid biosynthesis. Proteins placed by automatic annotation (unreviewed entries).

Sub-pathway: L-histidine from 5-phospho-alpha-D-ribose 1-diphosphate
Step 1 of 9: ATP phosphoribosyltransferase (EC 2.4.2.17). Genes: hisG (DFQ06_0592, A0A4R8MD09)
  1-(5-phospho-beta-D-ribosyl)-ATP + diphosphate = 5-phospho-alpha-D-ribose 1-diphosphate + ATP [RHEA:18473]
Step 3 of 9: phosphoribosyl-AMP cyclohydrolase (EC 3.5.4.19); phosphoribosyl-ATP diphosphatase (EC 3.6.1.31). Genes: hisI (DFQ06_0599, A0A090VJQ0)
  1-(5-phospho-beta-D-ribosyl)-5'-AMP + H2O = 1-(5-phospho-beta-D-ribosyl)-5-[(5-phospho-beta-D-ribosylamino)methylideneamino]imidazole-4-carboxamide [RHEA:20049]
  1-(5-phospho-beta-D-ribosyl)-ATP + H2O = 1-(5-phospho-beta-D-ribosyl)-5'-AMP + diphosphate + H(+) [RHEA:22828]
Step 4 of 9: 1-(5-phosphoribosyl)-5-[(5-phosphoribosylamino)methylideneamino]imidazole-4-carboxamide isomerase (EC 5.3.1.16). Genes: hisA (DFQ06_0597, A0A090VNR9)
  1-(5-phospho-beta-D-ribosyl)-5-[(5-phospho-beta-D-ribosylamino)methylideneamino]imidazole-4-carboxamide = 5-[(5-phospho-1-deoxy-D-ribulos-1-ylimino)methylamino]-1-(5-phospho-beta-D-ribosyl)imidazole-4-carboxamide [RHEA:15469]
Step 5 of 9: imidazole glycerol-phosphate synthase (EC 4.3.2.10). Genes: hisF (DFQ06_0598, A0A090WNA5)
  5-[(5-phospho-1-deoxy-D-ribulos-1-ylimino)methylamino]-1-(5-phospho-beta-D-ribosyl)imidazole-4-carboxamide + L-glutamine = D-erythro-1-(imidazol-4-yl)glycerol 3-phosphate + 5-amino-1-(5-phospho-beta-D-ribosyl)imidazole-4-carboxamide + L-glutamate + H(+) [RHEA:24793]
Step 5 of 9: imidazole glycerol-phosphate synthase (EC 4.3.2.10); glutaminase (EC 3.5.1.2). Genes: hisH (DFQ06_0596, A0A4R8MGR1)
  5-[(5-phospho-1-deoxy-D-ribulos-1-ylimino)methylamino]-1-(5-phospho-beta-D-ribosyl)imidazole-4-carboxamide + L-glutamine = D-erythro-1-(imidazol-4-yl)glycerol 3-phosphate + 5-amino-1-(5-phospho-beta-D-ribosyl)imidazole-4-carboxamide + L-glutamate + H(+) [RHEA:24793]
  L-glutamine + H2O = L-glutamate + NH4(+) [RHEA:15889]
Step 6 of 9: imidazoleglycerol-phosphate dehydratase (EC 4.2.1.19); histidinol-phosphatase (EC 3.1.3.15). Genes: hisB (DFQ06_0595, A0A4R8MIA4)
  D-erythro-1-(imidazol-4-yl)glycerol 3-phosphate = 3-(imidazol-4-yl)-2-oxopropyl phosphate + H2O [RHEA:11040]
  L-histidinol phosphate + H2O = L-histidinol + phosphate [RHEA:14465]
Step 7 of 9: histidinol-phosphate transaminase (EC 2.6.1.9). Genes: hisC (DFQ06_0594, A0A4R8MIB0)
  L-histidinol phosphate + 2-oxoglutarate = 3-(imidazol-4-yl)-2-oxopropyl phosphate + L-glutamate [RHEA:23744]
Step 9 of 9: histidinol dehydrogenase (EC 1.1.1.23). Genes: hisD (DFQ06_0593, A0A4R8MEC2)
  L-histidinol + 2 NAD(+) + H2O = L-histidine + 2 NADH + 3 H(+) [RHEA:20641]
